Glycerol degradation via glycerol kinase pathway in Aureliella helgolandensis

Class: Polyol metabolism. Proteins placed by automatic annotation (unreviewed entries).

Sub-pathway: sn-glycerol 3-phosphate from glycerol
Step 1 of 1: glycerol kinase (EC 2.7.1.30). Genes: glpK (Q31a_20920, A0A518G5B0)
  glycerol + ATP = sn-glycerol 3-phosphate + ADP + H(+) [RHEA:21644]
